A KEGG organism pathway
Organism: Amycolatopsis rhizosphaerihabitans (Prokaryotes > Bacteria > Actinomycetota > Amycolatopsis)
Derived from the reference map by orthology, which does not show that the pathway is active here.
Only part of this genome's gene assignments is listed here.

Reaction sequence 1
Step 1: Pyruvate + Thiamin diphosphate => 2-(alpha-Hydroxyethyl)thiamine diphosphate. Pyruvate + Thiamin diphosphate <=> 2-(alpha-Hydroxyethyl)thiamine diphosphate + CO2 (R00014, EC 1.2.4.1). Catalysed by pyruvate dehydrogenase E1 component: aceE (AB5I40_16120).
Step 2: 2-(alpha-Hydroxyethyl)thiamine diphosphate + Enzyme N6-(lipoyl)lysine <=> [Dihydrolipoyllysine-residue acetyltransferase] S-acetyldihydrolipoyllysine + Thiamin diphosphate (R03270, EC 1.2.4.1). Catalysed by pyruvate dehydrogenase E1 component: aceE.
Step 3: [Dihydrolipoyllysine-residue acetyltransferase] S-acetyldihydrolipoyllysine <=> Acetyl-CoA + Enzyme N6-(dihydrolipoyl)lysine. Acetyl-CoA + Enzyme N6-(dihydrolipoyl)lysine <=> CoA + [Dihydrolipoyllysine-residue acetyltransferase] S-acetyldihydrolipoyllysine (R02569, EC 2.3.1.12). Catalysed by pyruvate dehydrogenase E2 component (dihydrolipoyllysine-residue acetyltransferase): sucB (AB5I40_15890).
* Alternative to steps 1-3: Pyruvate => Acetyl-CoA. Pyruvate + CoA + NAD+ <=> Acetyl-CoA + CO2 + NADH + H+ (R00209, EC 1.2.1.104). Catalysed by pyruvate dehydrogenase E1 component: aceE; dihydrolipoyl dehydrogenase: lpdA (AB5I40_15885), lpdA (AB5I40_39730); pyruvate dehydrogenase E2 component (dihydrolipoyllysine-residue acetyltransferase): sucB.
Step 4: Enzyme N6-(dihydrolipoyl)lysine <=> Enzyme N6-(lipoyl)lysine. Enzyme N6-(dihydrolipoyl)lysine + NAD+ <=> Enzyme N6-(lipoyl)lysine + NADH + H+ (R07618, EC 1.8.1.4). Catalysed by dihydrolipoyl dehydrogenase: lpdA.

Further reactions
* Succinyl-CoA <=> Succinate. ATP + Succinate + CoA <=> ADP + Orthophosphate + Succinyl-CoA (R00405, EC 6.2.1.5). Catalysed by succinyl-CoA synthetase alpha subunit: sucD (AB5I40_03065), sucD (AB5I40_22540); succinyl-CoA synthetase beta subunit: sucC (AB5I40_22545).
* Succinate <=> Fumarate. Quinone + Succinate <=> Hydroquinone + Fumarate (R02164, EC 1.3.5.1). Catalysed by succinate dehydrogenase flavoprotein subunit: AB5I40_02990, AB5I40_15005, sdhA (AB5I40_22350); succinate dehydrogenase iron-sulfur subunit: AB5I40_02985.
* Pyruvate => Oxaloacetate. ATP + Pyruvate + HCO3- <=> ADP + Orthophosphate + Oxaloacetate (R00344, EC 6.4.1.1). Catalysed by pyruvate carboxylase: AB5I40_17635.

The pathway described above: Citrate cycle (TCA cycle) - Amycolatopsis rhizosphaerihabitans
KEGG pathway arhi00020
Class: Metabolism > Carbohydrate metabolism

Modules complete in this genome
* Citrate cycle, second carbon oxidation, 2-oxoglutarate => oxaloacetate (M00011)
* Gluconeogenesis, oxaloacetate => fructose-6P (M00003)
* Pyruvate oxidation, pyruvate => acetyl-CoA (M00307)
